One subsystem of EMBL GEMs Vibrio tasmaniensis LGP32, a genome-scale metabolic model of Vibrio tasmaniensis LGP32: 4 reactions and 4 genes.
The model file names no subsystems; reactions are grouped by the subsystem or pathway that their identifiers have in BiGG, VMH, KEGG or MetaCyc, so a group may be only a fragment of its pathway.

1. Aminoacetaldehyde oxidation
   Aminoacetaldehyde + H2O + NAD+ -> Glycine + 2 H+ + NADH  (cytosol)
   Genes: WP_012601131.1 or WP_012603951.1

2. Metanesulfonate reductase  NADPH2, EC 1.8.2.2
   3 H2O + 3 NADP+ + Methanethiol <-> 4 H+ + Methanesulfonate + 3 NADPH  (cytosol)

3. Thiosulfate Reductase, EC 2.8.1.3
   2 Reduced glutathione + Thiosulfate <-> Oxidized glutathione + Hydrogen sulfide + Sulfite  (cytosol)

4. Sulfite reductase (NADPH2), EC 1.8.1.2
   5 H+ + 3 NADPH + Sulfite -> 3 H2O + Hydrogen sulfide + 3 NADP+  (cytosol)
   Genes: WP_012603121.1 and WP_041472730.1

Genes: WP_012601131.1, WP_012603951.1, WP_012603121.1, WP_041472730.1

Subsystem: Sulfur metabolism